Monoterpenoid biosynthesis in Chryseobacterium bernardetii
Subsystem of 1241978.5 (emmamglass/ProbioticsAndWomensHealth), a genome-scale metabolic model of Chryseobacterium bernardetii. It holds 3 reactions and 1 gene.
The model file names no subsystems; reactions are grouped by the subsystem or pathway that their identifiers have in BiGG, VMH, KEGG or MetaCyc, so a group may be only a fragment of its pathway.

- NADPH + O2 + H+ + Limonene => (-)-trans-Carveol + H2O + NADP in the cytosol. (-)-Limonene,NADPH:oxygen oxidoreductase (6-hydroxylating) (EC 1.14.13.48), encoded by ag:AAC25032.
- NADP + (-)-trans-Carveol <=> Carvol + NADPH + H+ in the cytosol. Carveol Dehydrogenase (EC 1.1.1.243), encoded by ag:AAC25032.
- NADPH + O2 + H+ + Limonene => Perillyl alcohol + H2O + NADP in the cytosol. (-)-Limonene,NADPH:oxygen oxidoreductase (7-hydroxylating) (EC 1.14.13.49), encoded by ag:AAC25032.